Protein biosynthesis > organelle machinery > plastidial ribosome > large ribosomal subunit proteome > component psRPL4
Phyllostachys edulis, MapMan bin assignment (PLAZA 5.0)

Identifier: 17.7.2.1.4
Parent bin: Protein biosynthesis > organelle machinery > plastidial ribosome > large ribosomal subunit proteome

Genes assigned to this bin (2):
- PH02Gene03482
- PH02Gene39786
